Pentose phosphate pathway in Amycolatopsis sulphurea

Class: Carbohydrate degradation. Proteins placed by automatic annotation (unreviewed entries).

Sub-pathway: D-glyceraldehyde 3-phosphate and beta-D-fructose 6-phosphate from D-ribose 5-phosphate and D-xylulose 5-phosphate (non-oxidative stage)
Step 2 of 3: transaldolase (EC 2.2.1.2). Genes: tal (ATK36_0202, A0A2A9G1F4)
  D-sedoheptulose 7-phosphate + D-glyceraldehyde 3-phosphate = D-erythrose 4-phosphate + beta-D-fructose 6-phosphate [RHEA:17053]

Sub-pathway: D-ribulose 5-phosphate from D-glucose 6-phosphate (oxidative stage)
Step 1 of 3: glucose-6-phosphate dehydrogenase (NADP(+)) (EC 1.1.1.49); glucose-6-phosphate dehydrogenase [NAD(P)(+)] (EC 1.1.1.363). Genes: zwf (ATK36_0200, A0A2A9G1K9)
  D-glucose 6-phosphate + NADP(+) = 6-phospho-D-glucono-1,5-lactone + NADPH + H(+) [RHEA:15841]
Step 2 of 3: 6-phosphogluconolactonase (EC 3.1.1.31). Genes: pgl (ATK36_0198, A0A2A9FZU6)
  6-phospho-D-glucono-1,5-lactone + H2O = 6-phospho-D-gluconate + H(+) [RHEA:12556]
Step 3 of 3: phosphogluconate dehydrogenase (NADP(+)-dependent, decarboxylating) (EC 1.1.1.44). Genes: ATK36_2918 (A0A2A9FBD3)
  6-phospho-D-gluconate + NADP(+) = D-ribulose 5-phosphate + CO2 + NADPH [RHEA:10116]
